NAD metabolism in Blautia hansenii VPI C7 24 DSM 20583
Subsystem of AGORA2 Blautia hansenii VPI C7 24 DSM 20583, a genome-scale metabolic model of Blautia hansenii VPI C7 24 DSM 20583, version 2.01. It holds 15 reactions and 12 genes.

1. L-aspartate oxidase, EC 1.4.3.16
   L-aspartate + H2O + O2 → Hydrogen peroxide + Ammonium + Oxaloacetate  (cytosol)
   Genes: 537007.6.peg.1423

2. L-aspartate oxidase, EC 1.4.3.16
   L-aspartate + O2 → Hydrogen peroxide + H+ + Iminoaspartate  (cytosol)
   Genes: 537007.6.1423.peg

3. quinolinate synthase, EC 4.1.99.-
   Dihydroxyacetone phosphate + Iminoaspartate → 2 H2O + phosphate + quinolinate(2-)  (cytosol)
   Genes: 537007.6.1422.peg

4. Nicotinate-Nucleotide Diphosphorylase (Carboxylating), EC 2.4.2.19
   2 H+ + 5-Phospho-alpha-D-ribose 1-diphosphate + quinolinate(2-) → CO2 + Nicotinate D-ribonucleotide + Diphosphate  (cytosol)
   Genes: 537007.6.1424.peg

5. Nicotinate-Nucleotide Adenylyltransferase, EC 2.7.7.1, 2.7.7.18
   ATP + H+ + Nicotinate D-ribonucleotide → Deamino-NAD+ + Diphosphate  (cytosol)
   Genes: 537007.6.1499.peg

6. NAD synthase (nh3), EC 6.3.1.5, 6.3.5.1
   ATP + Deamino-NAD+ + Ammonium → AMP + H+ + NAD+ + Diphosphate  (cytosol)
   Genes: 537007.6.1893.peg

7. NAD Synthase (Glutamine-Hydrolysing), EC 6.3.5.1
   ATP + Deamino-NAD+ + L-glutamine + H2O → AMP + L-glutamate + H+ + NAD+ + Diphosphate  (cytosol)
   Genes: 537007.6.peg.1893

8. Nicotinate-nucleotide dimethylbenzimidazole phosphoribosyltransferase, EC 2.4.2.21
   5,6-Dimethylbenzimidazole + Nicotinate D-ribonucleotide → N1-(5-Phospho-alpha-D-ribosyl)-5,6-dimethylbenzimidazole + H+ + Nicotinate  (cytosol)
   Genes: 537007.6.peg.1620

9. NAPRTase, EC 2.4.2.11
   H+ + Nicotinate + 5-Phospho-alpha-D-ribose 1-diphosphate → Nicotinate D-ribonucleotide + Diphosphate  (cytosol)
   Genes: 537007.6.peg.2014

10. nucleotide phosphatase, EC 2.4.2.1
   H+ + Nicotinate + alpha-D-Ribose 1-phosphate ⇌ Nicotinate D-ribonucleoside + phosphate  (cytosol)
   Genes: 537007.6.peg.722

11. L-aspartate oxidase, EC 1.4.3.16
   L-aspartate + FMN → Reduced FMN + H+ + Iminoaspartate  (cytosol)
   Genes: 537007.6.peg.1423

12. NAD Kinase, EC 2.7.1.23
   ATP + NAD+ → ADP + H+ + NADP+  (cytosol)
   Genes: 537007.6.peg.1102

13. NAD kinase (dTTP), EC 2.7.1.23
   dTTP + NAD+ → dTDP + H+ + NADP+  (cytosol)
   Genes: 537007.6.peg.1102

14. Purine-Nucleoside Phosphorylase, EC 2.4.2.-, 2.4.2.1
   phosphate + N-Ribosylnicotinamide ⇌ H+ + Nicotinamide + alpha-D-Ribose 1-phosphate  (cytosol)
   Genes: 537007.6.peg.722

15. nicotinamidase, EC 3.5.1.19
   H2O + Nicotinamide → Nicotinate + Ammonium  (cytosol)
   Genes: 537007.6.peg.251